Organism: Bacillus methanolicus MGA3. Proteins placed by automatic annotation (unreviewed entries).

Sub-pathway: 1,4-dihydroxy-2-naphthoate from chorismate
Step 2 of 7: 2-succinyl-5-enolpyruvyl-6-hydroxy-3-cyclohexene-1-carboxylic-acid synthase (EC 2.2.1.9). Genes: menD (BMMGA3_13700, I3EC75)
  isochorismate + 2-oxoglutarate + H(+) = 5-enolpyruvoyl-6-hydroxy-2-succinyl-cyclohex-3-ene-1-carboxylate + CO2 [RHEA:25593]
Step 3 of 7: 2-succinyl-6-hydroxy-2,4-cyclohexadiene-1-carboxylate synthase (EC 4.2.99.20). Genes: ytxM (BMMGA3_13695, I3EC76)
  5-enolpyruvoyl-6-hydroxy-2-succinyl-cyclohex-3-ene-1-carboxylate = (1R,6R)-6-hydroxy-2-succinyl-cyclohexa-2,4-diene-1-carboxylate + pyruvate [RHEA:25597]
Step 4 of 7: o-succinylbenzoate synthase (EC 4.2.1.113). Genes: menC (BMMGA3_08980, I3E8W0)
  (1R,6R)-6-hydroxy-2-succinyl-cyclohexa-2,4-diene-1-carboxylate = 2-succinylbenzoate + H2O [RHEA:10196]
Step 5 of 7: o-succinylbenzoate--CoA ligase (EC 6.2.1.26). Genes: menE (BMMGA3_13680, I3EC78)
  2-succinylbenzoate + ATP + CoA = 2-succinylbenzoyl-CoA + AMP + diphosphate [RHEA:17009]
Step 6 of 7: 1,4-dihydroxy-2-naphthoyl-CoA synthase (EC 4.1.3.36). Genes: menB (BMMGA3_13690, I3EC77)
  2-succinylbenzoyl-CoA + H(+) = 1,4-dihydroxy-2-naphthoyl-CoA + H2O [RHEA:26562]

Pathway: 1,4-dihydroxy-2-naphthoate biosynthesis (quinol/quinone metabolism) in Bacillus methanolicus MGA3.
